# Valine, leucine and isoleucine degradation - Oleispira antarctica
KEGG pathway oai00280
Organism: Oleispira antarctica (Prokaryotes > Bacteria > other Gammaproteobacteria > Oleispira)
Projected from a reference pathway through KEGG orthologs, so not all of it need apply to this organism.
Class: Metabolism > Amino acid metabolism

[Propanoyl-CoA metabolism, propanoyl-CoA => succinyl-CoA (module M00741, partly present)]
Step 1: Propanoyl-CoA => (S)-Methylmalonyl-CoA. Reaction R01859. No gene is listed for this step.
Step 2: (S)-Methylmalonyl-CoA <=> (R)-Methylmalonyl-CoA. (R)-Methylmalonyl-CoA <=> (S)-Methylmalonyl-CoA (R02765, EC 5.1.99.1). Catalysed by methylmalonyl-CoA/ethylmalonyl-CoA epimerase: OLEAN_C10500.
Step 3: (R)-Methylmalonyl-CoA <=> Succinyl-CoA (R00833, EC 5.4.99.2). Catalysed by methylmalonyl-CoA mutase: OLEAN_C10510.

[Further reactions]
- L-Leucine <=> 4-Methyl-2-oxopentanoate. L-Leucine + 2-Oxoglutarate <=> 4-Methyl-2-oxopentanoate + L-Glutamate (R01090, EC 2.6.1.42). Catalysed by branched-chain amino acid aminotransferase: ilvE (OLEAN_C01500).
- Enzyme N6-(dihydrolipoyl)lysine => Enzyme N6-(lipoyl)lysine. Enzyme N6-(dihydrolipoyl)lysine + NAD+ <=> Enzyme N6-(lipoyl)lysine + NADH + H+ (R07618, EC 1.8.1.4). Catalysed by dihydrolipoyl dehydrogenase: lpdG (OLEAN_C16860).
- 3-Methylbutanoyl-CoA => 3-Methylcrotonyl-CoA. 3-Methylbutanoyl-CoA + FAD <=> 3-Methylcrotonyl-CoA + FADH2 (R04095, EC 1.3.8.7). Catalysed by acyl-CoA dehydrogenase: OLEAN_C16560, OLEAN_C30170.
- (S)-2-Methylbutanoyl-CoA => 2-Methylbut-2-enoyl-CoA. (S)-2-Methylbutanoyl-CoA + Acceptor <=> 2-Methylbut-2-enoyl-CoA + Reduced acceptor (R03172, EC 1.3.8.7). Catalysed by acyl-CoA dehydrogenase: OLEAN_C16560, OLEAN_C30170.
- 2-Methylbut-2-enoyl-CoA => (2S,3S)-3-Hydroxy-2-methylbutanoyl-CoA. (2S,3S)-3-Hydroxy-2-methylbutanoyl-CoA <=> 2-Methylbut-2-enoyl-CoA + H2O (R04204, EC 4.2.1.17). Catalysed by 3-hydroxyacyl-CoA dehydrogenase / enoyl-CoA hydratase / 3-hydroxybutyryl-CoA epimerase: OLEAN_C32540; 3-hydroxyacyl-CoA dehydrogenase / enoyl-CoA hydratase / 3-hydroxybutyryl-CoA epimerase / enoyl-CoA isomerase: OLEAN_C14270.
- (2S,3S)-3-Hydroxy-2-methylbutanoyl-CoA <=> 2-Methylacetoacetyl-CoA. (2S,3S)-3-Hydroxy-2-methylbutanoyl-CoA + NAD+ <=> 2-Methylacetoacetyl-CoA + NADH + H+ (R04203, EC 1.1.1.35). Catalysed by 3-hydroxyacyl-CoA dehydrogenase / enoyl-CoA hydratase / 3-hydroxybutyryl-CoA epimerase: OLEAN_C32540; 3-hydroxyacyl-CoA dehydrogenase / enoyl-CoA hydratase / 3-hydroxybutyryl-CoA epimerase / enoyl-CoA isomerase: OLEAN_C14270.
- 2-Methylacetoacetyl-CoA => Propanoyl-CoA + Acetyl-CoA. Propanoyl-CoA + Acetyl-CoA <=> CoA + 2-Methylacetoacetyl-CoA (R00927, EC 2.3.1.16). Catalysed by acetyl-CoA acyltransferase: fadA (OLEAN_C14280).
- Acetyl-CoA <=> Acetoacetyl-CoA. 2 Acetyl-CoA <=> CoA + Acetoacetyl-CoA (R00238, EC 2.3.1.16, 2.3.1.9). Catalysed by acetyl-CoA C-acetyltransferase: OLEAN_C27250, atoB (OLEAN_C35320), fadAx (OLEAN_C35640), OLEAN_C32530; acetyl-CoA acyltransferase: fadA.
- 2-Methylpropanoyl-CoA => 2-Methylprop-2-enoyl-CoA. 2-Methylpropanoyl-CoA + Acceptor <=> 2-Methylprop-2-enoyl-CoA + Reduced acceptor (R02661, EC 1.3.8.7). Catalysed by acyl-CoA dehydrogenase: OLEAN_C16560, OLEAN_C30170.
- 2-Methylprop-2-enoyl-CoA => (S)-3-Hydroxyisobutyryl-CoA. 2-Methylprop-2-enoyl-CoA + H2O <=> (S)-3-Hydroxyisobutyryl-CoA (R04224, EC 4.2.1.17). Catalysed by 3-hydroxyacyl-CoA dehydrogenase / enoyl-CoA hydratase / 3-hydroxybutyryl-CoA epimerase: OLEAN_C32540; 3-hydroxyacyl-CoA dehydrogenase / enoyl-CoA hydratase / 3-hydroxybutyryl-CoA epimerase / enoyl-CoA isomerase: OLEAN_C14270.
- 3-Methylcrotonyl-CoA <=> 3-Hydroxyisovaleryl-CoA. 3-Hydroxyisovaleryl-CoA <=> 3-Methylcrotonyl-CoA + H2O (R04137, EC 4.2.1.17). Catalysed by 3-hydroxyacyl-CoA dehydrogenase / enoyl-CoA hydratase / 3-hydroxybutyryl-CoA epimerase: OLEAN_C32540; 3-hydroxyacyl-CoA dehydrogenase / enoyl-CoA hydratase / 3-hydroxybutyryl-CoA epimerase / enoyl-CoA isomerase: OLEAN_C14270.
- L-Valine <=> 3-Methyl-2-oxobutanoic acid. L-Valine + 2-Oxoglutarate <=> 3-Methyl-2-oxobutanoic acid + L-Glutamate (R01214, EC 2.6.1.42). Catalysed by branched-chain amino acid aminotransferase: ilvE.
- L-Isoleucine <=> (S)-3-Methyl-2-oxopentanoic acid. L-Isoleucine + 2-Oxoglutarate <=> (S)-3-Methyl-2-oxopentanoic acid + L-Glutamate (R02199, EC 2.6.1.42). Catalysed by branched-chain amino acid aminotransferase: ilvE.
